One subsystem of EMBL GEMs Celeribacter indicus P73, a genome-scale metabolic model of Celeribacter indicus P73: 3 reactions and 8 genes.
The model file names no subsystems; reactions are grouped by the subsystem or pathway that their identifiers have in BiGG, VMH, KEGG or MetaCyc, so a group may be only a fragment of its pathway.

reaction | equation | compartment | EC | gene rule | PMID
Glutamine synthetase | ATP + L-Glutamate + Ammonium => ADP + L-Glutamine + H+ + Phosphate | cytosol | 6.3.1.2 | WP_043868024.1 or WP_043869253.1 or WP_043870606.1 | -
Glutaminase | L-Glutamine + H2O => L-Glutamate + Ammonium | cytosol | 6.3.5.5 | WP_043871019.1 | -
Glutamate synthase (NADPH) | 2-Oxoglutarate + L-Glutamine + H+ + NADPH => 2 L-Glutamate + NADP+ | cytosol | 1.4.1.13 | (WP_043868025.1 and WP_043870235.1) or (WP_043868150.1 and WP_043868151.1) | -

Subsystem: Glutamate metabolism